AMP biosynthesis via salvage pathway in Halopelagius longus

Class: Purine metabolism. Proteins placed by automatic annotation (unreviewed entries).

Sub-pathway: AMP from ADP
Step 1 of 1: adenylate kinase (EC 2.7.4.3). Genes: adk (DWB78_13030, A0A1H0YM12)
  AMP + ATP = 2 ADP [RHEA:12973]
